Malonyl-CoA biosynthesis in Lactobacillus helveticus DPC 4571

Class: Lipid metabolism. Proteins placed by automatic annotation (unreviewed entries).

Sub-pathway: malonyl-CoA from acetyl-CoA
Step 1 of 1: biotin carboxylase (EC 6.3.4.14). Genes: lhv_1925 (A8YXR3)
  N(6)-biotinyl-L-lysyl-[protein] + hydrogencarbonate + ATP = N(6)-carboxybiotinyl-L-lysyl-[protein] + ADP + phosphate + H(+) [RHEA:13501]
Step 1 of 1: acetyl-CoA carboxytransferase (EC 2.1.3.15). Genes: lhv_1923 (A8YXR1)
  N(6)-carboxybiotinyl-L-lysyl-[protein] + acetyl-CoA = N(6)-biotinyl-L-lysyl-[protein] + malonyl-CoA [RHEA:54728]
